Organism: Zea mays CML322
Source: MaizeGDB_E2P2_CML322 E2P2 pathway table (computationally predicted pathway/genome database)

Reactions in order:
1. (2E,6E)-farnesyl diphosphate => (E,E)-α-farnesene + diphosphate (EC 4.2.3.46)
   no enzyme is linked to this step in the database
2. (2E,6E)-farnesyl diphosphate => (E)-β-farnesene + diphosphate (EC 4.2.3.47)
   enzyme: beta-farnesene synthase, encoded by Zm00025ab072670, Zm00025ab072680, Zm00025ab388190, Zm00025ab409420, Zm00025ab431650
3. (2E,6E)-farnesyl diphosphate => (Z,E)-α-farnesene + diphosphate (EC 4.2.3)
   no enzyme is linked to this step in the database
   follows step 1

Genes (5): Zm00025ab072670, Zm00025ab072680, Zm00025ab388190, Zm00025ab409420, Zm00025ab431650

This is the pathway farnesene biosynthesis

Identifier: PWY-5725
Pathway class: Generation of Precursor Metabolites and Energy; Sesquiterpenoid Biosynthesis
Linked pathways: (2E,6E)-farnesyl diphosphate -> trans, trans-farnesyl diphosphate biosynthesis
Evidence in the reference record: experimental
References: PMID 15918888

Summary (from the reference record of this pathway):
Farnesenes are a group of closely related sesquiterpenoids and occur as α- and β- isomers. The α-farnesene can exist in four isomeric forms, (E,E)-α-farnesene, (E,Z), (Z,Z), and (Z,E)-α-farnesene, of these, the most abundant one is (E,E)-alpha;-farnesene. (E,E)-α-farnesene is produced by a number of plant tissues in response to herbivory, wounding, pathogen and general defense [PMID 15896363] and it is emitted as an attractant in codling moth and is a sex pheromone in mice [PMID 1798765]. There is also evidence for differential levels of α-farnesene emissions from the flowers of various ecotypes of Arabidopsis, but it is unclear whether this is the E,E or E,Z form of the compound [PMID 15918888]. (E)-β-farnesene is regarded as an alarm pheromone of aphids and wild potato (S. barthaultii) releases this compound from its trichomes as a defense against aphids. This compound can also be detected in the set of volatiles emitted from Arabidopsis flowers [PMID 15918888]. Biosynthesis of (E,E)-α-farnesene has been extensively studied in apples as they result in a serious physiological condition called scald, affecting the commercial aspects of fruit storage and saleability [PMID 14740213]. Accumulation of (E,E)-α-farnesene is in the the epidermal and hypodermal cell layers of fruits, and high levels are reported in the epicuticular coating of scald-susceptible apples during the first weeks of storage [PMID 14740213]. Farnesenes are synthesized via the mevalonate pathway I through trans, trans-farnesyl diphosphate biosynthesis and the final rate limiting enzyme (farnesene synthase) converts (2E,6E)-farnesyl diphosphate into farnesene.
